Valine, leucine and isoleucine degradation - Thermochaetoides thermophila
KEGG pathway cthr00280
Organism: Thermochaetoides thermophila (Eukaryotes > Fungi > Ascomycetes > Sordariomycetes)
The steps and any description are KEGG's general ones. This genome's genes are matched to them by orthology.
Class: Metabolism > Amino acid metabolism

Leucine degradation, leucine => acetoacetate + acetyl-CoA (module M00036, partly present)
(1) L-Leucine <=> 4-Methyl-2-oxopentanoate. L-Leucine + 2-Oxoglutarate <=> 4-Methyl-2-oxopentanoate + L-Glutamate (R01090, EC 2.6.1.42). Catalysed by branched-chain amino acid aminotransferase: CTHT_0042870, CTHT_0055720, CTHT_0062930.
(2) 4-Methyl-2-oxopentanoate + Enzyme N6-(lipoyl)lysine => [Dihydrolipoyllysine-residue (2-methylpropanoyl)transferase] S-(3-methylbutanoyl)dihydrolipoyllysine. 4-Methyl-2-oxopentanoate + Thiamin diphosphate <=> 3-Methyl-1-hydroxybutyl-ThPP + CO2 (R07601, EC 1.2.4.4). Catalysed by 2-oxoisovalerate dehydrogenase E1 component subunit alpha: CTHT_0043530; 2-oxoisovalerate dehydrogenase E1 component subunit beta: CTHT_0041430. Then: 3-Methyl-1-hydroxybutyl-ThPP + Enzyme N6-(lipoyl)lysine <=> [Dihydrolipoyllysine-residue (2-methylpropanoyl)transferase] S-(3-methylbutanoyl)dihydrolipoyllysine + Thiamin diphosphate (R07602, EC 1.2.4.4). Catalysed by 2-oxoisovalerate dehydrogenase E1 component subunit alpha: CTHT_0043530; 2-oxoisovalerate dehydrogenase E1 component subunit beta: CTHT_0041430.
(3) [Dihydrolipoyllysine-residue (2-methylpropanoyl)transferase] S-(3-methylbutanoyl)dihydrolipoyllysine => 3-Methylbutanoyl-CoA + Enzyme N6-(dihydrolipoyl)lysine. 3-Methylbutanoyl-CoA + Enzyme N6-(dihydrolipoyl)lysine <=> CoA + [Dihydrolipoyllysine-residue (2-methylpropanoyl)transferase] S-(3-methylbutanoyl)dihydrolipoyllysine (R04097, EC 2.3.1.168). Catalysed by 2-oxoisovalerate dehydrogenase E2 component (dihydrolipoyl transacylase): CTHT_0009610.
(4) Enzyme N6-(dihydrolipoyl)lysine => Enzyme N6-(lipoyl)lysine. Enzyme N6-(dihydrolipoyl)lysine + NAD+ <=> Enzyme N6-(lipoyl)lysine + NADH + H+ (R07618, EC 1.8.1.4). Catalysed by dihydrolipoyl dehydrogenase: CTHT_0048590.
(5) From the product of step 3: 3-Methylbutanoyl-CoA => 3-Methylcrotonyl-CoA. 3-Methylbutanoyl-CoA + FAD <=> 3-Methylcrotonyl-CoA + FADH2 (R04095, EC 1.3.8.4, 1.3.8.7). Catalysed by acyl-CoA dehydrogenase: CTHT_0028640; isovaleryl-CoA dehydrogenase: CTHT_0013310.
(6) 3-Methylcrotonyl-CoA => 3-Methylglutaconyl-CoA. ATP + 3-Methylcrotonyl-CoA + HCO3- <=> ADP + Orthophosphate + 3-Methylglutaconyl-CoA (R04138, EC 6.4.1.4). Catalysed by 3-methylcrotonyl-CoA carboxylase beta subunit: CTHT_0013320.
(7) 3-Methylglutaconyl-CoA <=> (S)-3-Hydroxy-3-methylglutaryl-CoA. (S)-3-Hydroxy-3-methylglutaryl-CoA <=> 3-Methylglutaconyl-CoA + H2O (R02085, EC 4.2.1.18). Catalysed by methylglutaconyl-CoA hydratase: CTHT_0018780.
(8) (S)-3-Hydroxy-3-methylglutaryl-CoA => Acetoacetate. (S)-3-Hydroxy-3-methylglutaryl-CoA <=> Acetyl-CoA + Acetoacetate (R01360, EC 4.1.3.4). Catalysed by hydroxymethylglutaryl-CoA lyase: CTHT_0015700.

Further reactions
* 3-Methyl-2-oxobutanoic acid + Thiamin diphosphate => 2-Methyl-1-hydroxypropyl-ThPP. 3-Methyl-2-oxobutanoic acid + Thiamin diphosphate <=> 2-Methyl-1-hydroxypropyl-ThPP + CO2 (R07599, EC 1.2.4.4). Catalysed by 2-oxoisovalerate dehydrogenase E1 component subunit alpha: CTHT_0043530; 2-oxoisovalerate dehydrogenase E1 component subunit beta: CTHT_0041430.
* 2-Methyl-1-hydroxypropyl-ThPP + Enzyme N6-(lipoyl)lysine <=> [Dihydrolipoyllysine-residue (2-methylpropanoyl)transferase] S-(2-methylpropanoyl)dihydrolipoyllysine + Thiamin diphosphate (R07600, EC 1.2.4.4). Catalysed by 2-oxoisovalerate dehydrogenase E1 component subunit alpha: CTHT_0043530; 2-oxoisovalerate dehydrogenase E1 component subunit beta: CTHT_0041430.
* (S)-3-Methyl-2-oxopentanoic acid + Thiamin diphosphate => 2-Methyl-1-hydroxybutyl-ThPP. (S)-3-Methyl-2-oxopentanoic acid + Thiamin diphosphate <=> 2-Methyl-1-hydroxybutyl-ThPP + CO2 (R07603, EC 1.2.4.4). Catalysed by 2-oxoisovalerate dehydrogenase E1 component subunit alpha: CTHT_0043530; 2-oxoisovalerate dehydrogenase E1 component subunit beta: CTHT_0041430.
* Enzyme N6-(lipoyl)lysine + 2-Methyl-1-hydroxybutyl-ThPP => [Dihydrolipoyllysine-residue (2-methylpropanoyl)transferase] S-(2-methylbutanoyl)dihydrolipoyllysine + Thiamin diphosphate. 2-Methyl-1-hydroxybutyl-ThPP + Enzyme N6-(lipoyl)lysine <=> [Dihydrolipoyllysine-residue (2-methylpropanoyl)transferase] S-(2-methylbutanoyl)dihydrolipoyllysine + Thiamin diphosphate (R07604, EC 1.2.4.4). Catalysed by 2-oxoisovalerate dehydrogenase E1 component subunit alpha: CTHT_0043530; 2-oxoisovalerate dehydrogenase E1 component subunit beta: CTHT_0041430.
* [Dihydrolipoyllysine-residue (2-methylpropanoyl)transferase] S-(2-methylbutanoyl)dihydrolipoyllysine => (S)-2-Methylbutanoyl-CoA + Enzyme N6-(dihydrolipoyl)lysine. (S)-2-Methylbutanoyl-CoA + Enzyme N6-(dihydrolipoyl)lysine <=> CoA + [Dihydrolipoyllysine-residue (2-methylpropanoyl)transferase] S-(2-methylbutanoyl)dihydrolipoyllysine (R03174, EC 2.3.1.168). Catalysed by 2-oxoisovalerate dehydrogenase E2 component (dihydrolipoyl transacylase): CTHT_0009610.
* (S)-2-Methylbutanoyl-CoA => 2-Methylbut-2-enoyl-CoA. (S)-2-Methylbutanoyl-CoA + Acceptor <=> 2-Methylbut-2-enoyl-CoA + Reduced acceptor (R03172, EC 1.3.8.5, 1.3.8.7). Catalysed by acyl-CoA dehydrogenase: CTHT_0028640; short-chain 2-methylacyl-CoA dehydrogenase: CTHT_0037110.
* 2-Methylbut-2-enoyl-CoA => (2S,3S)-3-Hydroxy-2-methylbutanoyl-CoA. (2S,3S)-3-Hydroxy-2-methylbutanoyl-CoA <=> 2-Methylbut-2-enoyl-CoA + H2O (R04204, EC 4.2.1.17). Catalysed by enoyl-CoA hydratase: CTHT_0070770.
* 2-Methylacetoacetyl-CoA => Propanoyl-CoA + Acetyl-CoA. Propanoyl-CoA + Acetyl-CoA <=> CoA + 2-Methylacetoacetyl-CoA (R00927, EC 2.3.1.16). Catalysed by acetyl-CoA acyltransferase 1: CTHT_0045020, CTHT_0064710, CTHT_0042470.
* Acetyl-CoA <=> Acetoacetyl-CoA. 2 Acetyl-CoA <=> CoA + Acetoacetyl-CoA (R00238, EC 2.3.1.16, 2.3.1.9). Catalysed by acetyl-CoA C-acetyltransferase: CTHT_0034340, CTHT_0054890; acetyl-CoA acyltransferase 1: CTHT_0045020, CTHT_0064710, CTHT_0042470.
* Acetyl-CoA + Acetoacetyl-CoA => (S)-3-Hydroxy-3-methylglutaryl-CoA. (S)-3-Hydroxy-3-methylglutaryl-CoA + CoA <=> Acetyl-CoA + H2O + Acetoacetyl-CoA (R01978, EC 2.3.3.10). Catalysed by hydroxymethylglutaryl-CoA synthase: CTHT_0043740.
* [Dihydrolipoyllysine-residue (2-methylpropanoyl)transferase] S-(2-methylpropanoyl)dihydrolipoyllysine => 2-Methylpropanoyl-CoA + Enzyme N6-(dihydrolipoyl)lysine. 2-Methylpropanoyl-CoA + Enzyme N6-(dihydrolipoyl)lysine <=> CoA + [Dihydrolipoyllysine-residue (2-methylpropanoyl)transferase] S-(2-methylpropanoyl)dihydrolipoyllysine (R02662, EC 2.3.1.168). Catalysed by 2-oxoisovalerate dehydrogenase E2 component (dihydrolipoyl transacylase): CTHT_0009610.
* 2-Methylpropanoyl-CoA => 2-Methylprop-2-enoyl-CoA. 2-Methylpropanoyl-CoA + Acceptor <=> 2-Methylprop-2-enoyl-CoA + Reduced acceptor (R02661, EC 1.3.8.5, 1.3.8.7). Catalysed by acyl-CoA dehydrogenase: CTHT_0028640; short-chain 2-methylacyl-CoA dehydrogenase: CTHT_0037110.
* 2-Methylprop-2-enoyl-CoA => (S)-3-Hydroxyisobutyryl-CoA. 2-Methylprop-2-enoyl-CoA + H2O <=> (S)-3-Hydroxyisobutyryl-CoA (R04224, EC 4.2.1.17). Catalysed by enoyl-CoA hydratase: CTHT_0070770.
* (S)-3-Hydroxyisobutyryl-CoA => (S)-3-Hydroxyisobutyrate. (S)-3-Hydroxyisobutyryl-CoA + H2O <=> CoA + (S)-3-Hydroxyisobutyrate (R05064, EC 3.1.2.4). Catalysed by 3-hydroxyisobutyryl-CoA hydrolase: CTHT_0061360.
* (S)-3-Hydroxyisobutyrate <=> (S)-Methylmalonate semialdehyde. (S)-3-Hydroxyisobutyrate + NAD+ <=> (S)-Methylmalonate semialdehyde + NADH + H+ (R05066, EC 1.1.1.31). Catalysed by 3-hydroxyisobutyrate dehydrogenase: CTHT_0034880; 3-hydroxyisobutyrate/3-hydroxypropionate dehydrogenase: CTHT_0036890.
* (S)-Methylmalonate semialdehyde => Methylmalonate. (S)-Methylmalonate semialdehyde + NAD+ + H2O <=> Methylmalonate + NADH + H+ (R03869, EC 1.2.1.3). Catalysed by aldehyde dehydrogenase (NAD+): CTHT_0006570, CTHT_0024230.
* Methylmalonate => (R)-Methylmalonyl-CoA. Methylmalonate + CoA + ATP <=> (R)-Methylmalonyl-CoA + AMP + Diphosphate (R03383, EC 6.2.1.-). Catalysed by malonyl-CoA/methylmalonyl-CoA synthetase: CTHT_0058440.
* 3-Methylcrotonyl-CoA <=> 3-Hydroxyisovaleryl-CoA. 3-Hydroxyisovaleryl-CoA <=> 3-Methylcrotonyl-CoA + H2O (R04137, EC 4.2.1.17). Catalysed by enoyl-CoA hydratase: CTHT_0070770.
* Acetoacetate <=> Acetoacetyl-CoA. Succinyl-CoA + Acetoacetate <=> Succinate + Acetoacetyl-CoA (R00410, EC 2.8.3.5). Catalysed by 3-oxoacid CoA-transferase: CTHT_0017510, CTHT_0017690.
* Acetoacetate => Acetoacetyl-CoA. ATP + Acetoacetate + CoA <=> AMP + Diphosphate + Acetoacetyl-CoA (R01357, EC 6.2.1.16). Catalysed by acetoacetyl-CoA synthetase: CTHT_0029310, CTHT_0026510.
* L-Valine <=> 3-Methyl-2-oxobutanoic acid. L-Valine + 2-Oxoglutarate <=> 3-Methyl-2-oxobutanoic acid + L-Glutamate (R01214, EC 2.6.1.42). Catalysed by branched-chain amino acid aminotransferase: CTHT_0042870, CTHT_0055720, CTHT_0062930.
* 2-Methyl-3-oxopropanoate => Propanoyl-CoA. 2-Methyl-3-oxopropanoate + CoA + NAD+ <=> Propanoyl-CoA + CO2 + NADH + H+ (R00922, EC 1.2.1.27). Catalysed by malonate-semialdehyde dehydrogenase (acetylating) / methylmalonate-semialdehyde dehydrogenase: CTHT_0053600.
* L-Isoleucine <=> (S)-3-Methyl-2-oxopentanoic acid. L-Isoleucine + 2-Oxoglutarate <=> (S)-3-Methyl-2-oxopentanoic acid + L-Glutamate (R02199, EC 2.6.1.42). Catalysed by branched-chain amino acid aminotransferase: CTHT_0042870, CTHT_0055720, CTHT_0062930.
* L-3-Aminoisobutanoate <=> (S)-Methylmalonate semialdehyde. L-3-Aminoisobutanoate + 2-Oxoglutarate <=> (S)-Methylmalonate semialdehyde + L-Glutamate (R04188, EC 2.6.1.22). Catalysed by 4-aminobutyrate aminotransferase / (S)-3-amino-2-methylpropionate transaminase: CTHT_0025770.
